Nitrate reduction (assimilation) in Rothia aeria

Class: Nitrogen metabolism. Proteins placed by automatic annotation (unreviewed entries).

Member: assimilatory sulfite reductase (ferredoxin) (EC 1.8.7.1). Genes: RA11412_2028 (A0A2Z5R0Q7)
  hydrogen sulfide + 6 oxidized [2Fe-2S]-[ferredoxin] + 3 H2O = sulfite + 6 reduced [2Fe-2S]-[ferredoxin] + 7 H(+) [RHEA:23132]
